One subsystem of EMBL GEMs Legionella massiliensis LegA, a genome-scale metabolic model of Legionella massiliensis LegA: 3 reactions and 5 genes.
The model file names no subsystems; reactions are grouped by the subsystem or pathway that their identifiers have in BiGG, VMH, KEGG or MetaCyc, so a group may be only a fragment of its pathway.

reaction | equation | compartment | EC | gene rule | PMID
Acetoin dehydrogenase | NAD+ + R Acetoin -> H+ + NADH + Diacetyl | cytosol | 1.1.1.303 | WP_043874011.1 | -
Acetoin dehydrogenase | NADP+ + R Acetoin -> H+ + NADPH + Diacetyl | cytosol | - | WP_043874011.1 | -
HCO3 equilibration reaction | CO2 + H2O <-> H+ + Bicarbonate | cytosol | 4.2.1.1 | WP_043874082.1 or WP_043874564.1 or WP_044011599.1 or WP_081934917.1 (can also be spontaneous) | -

Genes: WP_043874011.1, WP_043874082.1, WP_043874564.1, WP_044011599.1, WP_081934917.1

Subsystem: Butanoate metabolism